1-deoxy-D-xylulose 5-phosphate biosynthesis in Allobranchiibius huperziae

Class: Metabolic intermediate biosynthesis. Proteins placed by automatic annotation (unreviewed entries).

Sub-pathway: 1-deoxy-D-xylulose 5-phosphate from D-glyceraldehyde 3-phosphate and pyruvate
Step 1 of 1: 1-deoxy-D-xylulose-5-phosphate synthase (EC 2.2.1.7). Genes: dxs (HNR15_000751, A0A853DA05), dxs (HNR15_001943, A0A853DJU1)
  D-glyceraldehyde 3-phosphate + pyruvate + H(+) = 1-deoxy-D-xylulose 5-phosphate + CO2 [RHEA:12605]
